A KEGG organism pathway
Organism: Rhizobium rhododendri (Prokaryotes > Bacteria > Alphaproteobacteria > Rhizobium)
Genes are placed on KEGG's reference pathway by orthology. The organism may not use every step.
Only part of this genome's gene assignments is listed here.

[Genes]
  PR018_07565: glycoside hydrolase family 2 protein [K01192; EC 3.2.1.25]
  PR018_14855: glycoside hydrolase family 2 protein [K01192; EC 3.2.1.25]

This pathway is Lysosome - Rhizobium rhododendri.
KEGG pathway rrho04142
Class: Cellular Processes > Transport and catabolism
